# RNA biosynthesis > transcriptional regulation > transcription factor (ULT)

Organism: Lolium perenne
Source: MapMan bin assignment (PLAZA 5.0)

Genes assigned to this bin (1):
- V3.Lp_chr3_0G19310

Identifier: 15.5.42
Parent bin: RNA biosynthesis > transcriptional regulation
